Pathway: Lipopolysaccharide biosynthesis - Cereibacter azotoformans
KEGG pathway cazt00540
Organism: Cereibacter azotoformans (Prokaryotes > Bacteria > Alphaproteobacteria > Cereibacter)
The steps and any description are KEGG's general ones. This genome's genes are matched to them by orthology.
Class: Metabolism > Glycan biosynthesis and metabolism

Lipopolysaccharide (LPS) is the major component of the outer membrane of Gram-negative bacteria consisting of three domains: a hydrophobic anchor called lipid A, a non-repeating core oligosaccharide (OS) and a repetitive glycan polymer called O-antigen or O-polysaccharide (O-PS). The enzymes for the biosynthesis of lipid A are well conserved among Gram-negative bacterial species. The core OS connecting lipid A with O-antigen is divided into inner and outer parts. Five core types, K-12 and R1-R4, are identified in Escherichia coli, with the common inner part composed of Kdo (ketodeoxyoctulosonic acid) and Hep (heptose) residues and the outer part made of various sugar residues. O-antigen is the most variable part used for serotyping of pathogenic Escherichia coli, where about 170 types are known. All three domains are involved in toxicity, pathogenicity, antimicrobial resistance and other activities.

## KDO2-lipid A biosynthesis, Raetz pathway, LpxL-LpxM type (module M00060, partly present)
1) UDP-N-acetyl-alpha-D-glucosamine => UDP-3-O-(3-hydroxytetradecanoyl)-N-acetylglucosamine. (3R)-3-Hydroxytetradecanoyl-[acyl-carrier protein] + UDP-N-acetyl-alpha-D-glucosamine <=> Acyl-carrier protein + UDP-3-O-(3-hydroxytetradecanoyl)-N-acetylglucosamine (R04567, EC 2.3.1.129). Catalysed by UDP-N-acetylglucosamine acyltransferase: lpxA (LV780_09620).
2) UDP-3-O-(3-hydroxytetradecanoyl)-N-acetylglucosamine => UDP-3-O-(3-hydroxytetradecanoyl)-D-glucosamine. UDP-3-O-(3-hydroxytetradecanoyl)-N-acetylglucosamine + H2O <=> UDP-3-O-(3-hydroxytetradecanoyl)-D-glucosamine + Acetate (R04587, EC 3.5.1.108). Catalysed by UDP-3-O-[3-hydroxymyristoyl] N-acetylglucosamine deacetylase: lpxC (LV780_03230).
3) UDP-3-O-(3-hydroxytetradecanoyl)-D-glucosamine => UDP-2,3-bis(3-hydroxytetradecanoyl)glucosamine. UDP-3-O-(3-hydroxytetradecanoyl)-D-glucosamine + (3R)-3-Hydroxytetradecanoyl-[acyl-carrier protein] <=> UDP-2,3-bis(3-hydroxytetradecanoyl)glucosamine + Acyl-carrier protein (R04550, EC 2.3.1.191). Catalysed by UDP-3-O-[3-hydroxymyristoyl] glucosamine N-acyltransferase: LV780_04525.
4) UDP-2,3-bis(3-hydroxytetradecanoyl)glucosamine => Lipid X. UDP-2,3-bis(3-hydroxytetradecanoyl)glucosamine + H2O <=> UMP + Lipid X (R04549, EC 3.6.1.54). Catalysed by UDP-2,3-diacylglucosamine hydrolase: lpxI (LV780_09615).
5) UDP-2,3-bis(3-hydroxytetradecanoyl)glucosamine + Lipid X => Lipid A disaccharide. UDP-2,3-bis(3-hydroxytetradecanoyl)glucosamine + Lipid X <=> UDP + Lipid A disaccharide (R04606, EC 2.4.1.182). Catalysed by lipid-A-disaccharide synthase: lpxB (LV780_09610).
6) Lipid A disaccharide => 2,3,2'3'-Tetrakis(3-hydroxytetradecanoyl)-D-glucosaminyl-1,6-beta-D-glucosamine 1,4'-bisphosphate. ATP + Lipid A disaccharide <=> ADP + 2,3,2'3'-Tetrakis(3-hydroxytetradecanoyl)-D-glucosaminyl-1,6-beta-D-glucosamine 1,4'-bisphosphate (R04657, EC 2.7.1.130). Catalysed by tetraacyldisaccharide 4'-kinase: lpxK (LV780_00300).
7) 2,3,2'3'-Tetrakis(3-hydroxytetradecanoyl)-D-glucosaminyl-1,6-beta-D-glucosamine 1,4'-bisphosphate => 3-Deoxy-D-manno-octulosonyl-lipid IV(A). 2,3,2'3'-Tetrakis(3-hydroxytetradecanoyl)-D-glucosaminyl-1,6-beta-D-glucosamine 1,4'-bisphosphate + CMP-3-deoxy-D-manno-octulosonate <=> 3-Deoxy-D-manno-octulosonyl-lipid IV(A) + CMP (R04658, EC 2.4.99.12). Catalysed by 3-deoxy-D-manno-octulosonic-acid transferase: LV780_00295, LV780_06190.
8) 3-Deoxy-D-manno-octulosonyl-lipid IV(A) => KDO2-lipid IVA. 3-Deoxy-D-manno-octulosonyl-lipid IV(A) + CMP-3-deoxy-D-manno-octulosonate <=> KDO2-lipid IVA + CMP (R05074, EC 2.4.99.13). Catalysed by 3-deoxy-D-manno-octulosonic-acid transferase: LV780_00295, LV780_06190.
9) KDO2-lipid IVA => Lauroyl-KDO2-lipid IV(A). Dodecanoyl-[acyl-carrier protein] + KDO2-lipid IVA <=> Lauroyl-KDO2-lipid IV(A) + Acyl-carrier protein (R05146, EC 2.3.1.241). Catalysed by Kdo2-lipid IVA lauroyltransferase/acyltransferase: LV780_10295.
10) Lauroyl-KDO2-lipid IV(A) => KDO2-lipid A. Reaction R05075. No gene is listed for this step.

## Further reactions
- D-Arabinose 5-phosphate => 3-Deoxy-D-manno-octulosonate 8-phosphate. 3-Deoxy-D-manno-octulosonate 8-phosphate + Orthophosphate <=> Phosphoenolpyruvate + D-Arabinose 5-phosphate + H2O (R03254, EC 2.5.1.55). Catalysed by 2-dehydro-3-deoxyphosphooctonate aldolase (KDO 8-P synthase): kdsA (LV780_20815).
- 3-Deoxy-D-manno-octulosonate => CMP-3-deoxy-D-manno-octulosonate. CTP + 3-Deoxy-D-manno-octulosonate <=> Diphosphate + CMP-3-deoxy-D-manno-octulosonate (R03351, EC 2.7.7.38). Catalysed by 3-deoxy-manno-octulosonate cytidylyltransferase (CMP-KDO synthetase): LV780_14280.
- Octadecanoyl-[acyl-carrier protein] + H. pylori KDO2-lipid IVA <=> Stearoyl-KDO2-lipid IVA + Acyl-carrier protein (R12193, EC 2.3.1.-). Catalysed by Kdo2-lipid IVA lauroyltransferase/acyltransferase: LV780_10295.
- D-Arabinose 5-phosphate <=> D-Ribulose 5-phosphate (R01530, EC 5.3.1.13). Catalysed by arabinose-5-phosphate isomerase: LV780_14165.
- 3-Deoxy-D-manno-octulosonyl-lipid IV(A) + CMP-3-deoxy-D-manno-octulosonate <=> Di[3-deoxy-D-manno-octulosonyl]-lipid IV(A) + CMP (R06285, EC 2.4.99.13). Catalysed by 3-deoxy-D-manno-octulosonic-acid transferase: LV780_00295, LV780_06190.
